A KEGG organism pathway
Organism: Roseibium porphyridii (Prokaryotes > Bacteria > Alphaproteobacteria > Roseibium)
Projected from a reference pathway through KEGG orthologs, so not all of it need apply to this organism.

[Reaction sequence 1]
1) Phosphatidylethanolamine => Phosphatidyl-N-methylethanolamine. S-Adenosyl-L-methionine + Phosphatidylethanolamine <=> S-Adenosyl-L-homocysteine + Phosphatidyl-N-methylethanolamine (R02056, EC 2.1.1.17). Catalysed by phosphatidylethanolamine/phosphatidyl-N-methylethanolamine N-methyltransferase: K1718_08895, K1718_27055.
2) Phosphatidyl-N-methylethanolamine => Phosphatidyl-N-dimethylethanolamine. S-Adenosyl-L-methionine + Phosphatidyl-N-methylethanolamine <=> S-Adenosyl-L-homocysteine + Phosphatidyl-N-dimethylethanolamine (R03424, EC 2.1.1.71). Catalysed by phosphatidylethanolamine/phosphatidyl-N-methylethanolamine N-methyltransferase: K1718_08895, K1718_27055.
3) Phosphatidyl-N-dimethylethanolamine => Phosphatidylcholine. S-Adenosyl-L-methionine + Phosphatidyl-N-dimethylethanolamine <=> S-Adenosyl-L-homocysteine + Phosphatidylcholine (R01320, EC 2.1.1.71). Catalysed by phosphatidylethanolamine/phosphatidyl-N-methylethanolamine N-methyltransferase: K1718_08895, K1718_27055.

[Reaction sequence 2]
1) Phosphatidate => CDP-diacylglycerol. CTP + Phosphatidate <=> Diphosphate + CDP-diacylglycerol (R01799, EC 2.7.7.41). Catalysed by phosphatidate cytidylyltransferase: K1718_11185, K1718_14535.
2) CDP-diacylglycerol => Phosphatidylserine. CDP-diacylglycerol + L-Serine <=> CMP + Phosphatidylserine (R01800, EC 2.7.8.8). Catalysed by CDP-diacylglycerol---serine O-phosphatidyltransferase: K1718_18095.
3) Phosphatidylserine => Phosphatidylethanolamine. Phosphatidylserine <=> Phosphatidylethanolamine + CO2 (R02055, EC 4.1.1.65). Catalysed by phosphatidylserine decarboxylase: K1718_18100.

[Further reactions]
- 1,2-Diacyl-sn-glycerol => Diacylglycerylhomoserine. 1,2-Diacyl-sn-glycerol + S-Adenosyl-L-methionine <=> Diacylglycerylhomoserine + 5'-Methylthioadenosine (R09072). Catalysed by S-adenosylmethionine-diacylglycerol 3-amino-3-carboxypropyl transferase: K1718_22260.
- Diacylglycerylhomoserine => Diacylglyceryl-N,N,N-trimethylhomoserine. Diacylglycerylhomoserine + 3 S-Adenosyl-L-methionine <=> Diacylglyceryl-N,N,N-trimethylhomoserine + 3 S-Adenosyl-L-homocysteine (R09073). Catalysed by S-adenosylmethionine-diacylgycerolhomoserine-N-methlytransferase: K1718_22255.
- sn-Glycero-3-phosphocholine => sn-Glycerol 3-phosphate + Choline. sn-Glycero-3-phosphocholine + H2O <=> Choline + sn-Glycerol 3-phosphate (R01030, EC 3.1.4.46). Catalysed by glycerophosphoryl diester phosphodiesterase: K1718_11910, K1718_17035, K1718_18680.
- sn-Glycerol 3-phosphate <=> Glycerone phosphate. sn-Glycerol 3-phosphate + NAD+ <=> Glycerone phosphate + NADH + H+ (R00842, EC 1.1.1.94). Catalysed by glycerol-3-phosphate dehydrogenase (NAD(P)+): K1718_04015.
- 1-Acyl-sn-glycerol 3-phosphate => Phosphatidate. Phosphatidate + CoA <=> 1-Acyl-sn-glycerol 3-phosphate + Acyl-CoA (R02241, EC 2.3.1.51). Catalysed by 1-acyl-sn-glycerol-3-phosphate acyltransferase: K1718_02630.
- Glycerone phosphate => sn-Glycerol 1-phosphate. sn-Glycerol 1-phosphate + NAD+ <=> Glycerone phosphate + NADH + H+ (R05679, EC 1.1.1.261). Catalysed by glycerol-1-phosphate dehydrogenase [NAD(P)+]: K1718_04425.
- Glycerone phosphate => sn-Glycerol 1-phosphate. sn-Glycerol 1-phosphate + NADP+ <=> Glycerone phosphate + NADPH + H+ (R05680, EC 1.1.1.261). Catalysed by glycerol-1-phosphate dehydrogenase [NAD(P)+]: K1718_04425.
- sn-Glycerol 3-phosphate <=> Glycerone phosphate. sn-Glycerol 3-phosphate + NADP+ <=> Glycerone phosphate + NADPH + H+ (R00844, EC 1.1.1.94). Catalysed by glycerol-3-phosphate dehydrogenase (NAD(P)+): K1718_04015.
- sn-Glycerol 3-phosphate <=> Glycerone phosphate. sn-Glycerol 3-phosphate + FAD <=> Glycerone phosphate + FADH2 (R00848, EC 1.1.5.3). Catalysed by glycerol-3-phosphate dehydrogenase: glpD (K1718_05465).
- sn-Glycerol 3-phosphate => 1-Acyl-sn-glycerol 3-phosphate. Acyl phosphate + sn-Glycerol 3-phosphate <=> 1-Acyl-sn-glycerol 3-phosphate + Orthophosphate (R12241, EC 2.3.1.275). Catalysed by acyl phosphate:glycerol-3-phosphate acyltransferase: plsY (K1718_17550).
- sn-Glycero-3-phosphoethanolamine => Ethanolamine + sn-Glycerol 3-phosphate. sn-Glycero-3-phosphoethanolamine + H2O <=> Ethanolamine + sn-Glycerol 3-phosphate (R01470, EC 3.1.4.46). Catalysed by glycerophosphoryl diester phosphodiesterase: K1718_11910, K1718_17035, K1718_18680.
- 2-Acyl-sn-glycero-3-phosphoethanolamine => Phosphatidylethanolamine. Acyl-[acyl-carrier protein] + 2-Acyl-sn-glycero-3-phosphoethanolamine <=> Acyl-carrier protein + Phosphatidylethanolamine (R04864, EC 2.3.1.40). Catalysed by acyl-[acyl-carrier-protein]-phospholipid O-acyltransferase / long-chain-fatty-acid--[acyl-carrier-protein] ligase: K1718_14070.
- CDP-diacylglycerol => Phosphatidylglycerophosphate. CDP-diacylglycerol + sn-Glycerol 3-phosphate <=> CMP + Phosphatidylglycerophosphate (R01801, EC 2.7.8.5). Catalysed by CDP-diacylglycerol---glycerol-3-phosphate 3-phosphatidyltransferase: pgsA (K1718_08755).
- Phosphatidylglycerol => Cardiolipin. 2 Phosphatidylglycerol <=> Cardiolipin + Glycerol (R07390, EC 2.7.8.-). Catalysed by cardiolipin synthase A/B: cls (K1718_16375).
- CDP-diacylglycerol => Phosphatidylcholine. CDP-diacylglycerol + Choline <=> CMP + Phosphatidylcholine (R05794, EC 2.7.8.24). Catalysed by phosphatidylcholine synthase: K1718_15315.

[Other genes on the map]
- K1718_04900: alpha/beta hydrolase [K01048; EC 3.1.1.5]

Name of this pathway: Glycerophospholipid metabolism - Roseibium porphyridii
KEGG pathway rpop00564
Class: Metabolism > Lipid metabolism

[Modules complete in this genome]
- Phosphatidylcholine (PC) biosynthesis, PE => PC (M00091)
- Phosphatidylethanolamine (PE) biosynthesis, PA => PS => PE (M00093)
